Organism: Parafrankia irregularis. Proteins placed by automatic annotation (unreviewed entries).

Other members. Genes: Ga0074812_13332 (A0A0S4QX65)

Pathway: L-phenylalanine degradation (amino-acid degradation) in Parafrankia irregularis.
